L-cysteine biosynthesis in Acanthopleuribacter pedis

Class: Amino-acid biosynthesis. Proteins placed by automatic annotation (unreviewed entries).

Sub-pathway: L-cysteine from L-serine
Step 1 of 2. Genes: J3U88_10210 (A0A8J7QD51)
  succinyl-CoA + L-serine = O-succinyl-L-serine + CoA [RHEA:52820]
